RNA biosynthesis > RNA polymerase II-dependent transcription > transcription initiation > TFIIf basal transcription factor heterodimer > subunit alpha
Solanum tuberosum, MapMan bin assignment (Mercator4 v7, UniTato)

Identifier: 14.3.3.4.1
Parent bin: RNA biosynthesis > RNA polymerase II-dependent transcription > transcription initiation > TFIIf basal transcription factor heterodimer

Genes assigned to this bin (1):
- Soltu.DM.11G000780
